One subsystem of Roseitalea-porphyridii (paromita98/RECONSTRUCTION-OF-GENOME-SCALE-METABOLIC-MODEL), a genome-scale metabolic model of Roseitalea porphyridii: 19 reactions and 4 genes.

1. ATP:2'-deoxy-5-hydroxymethylcytidine-5'-diphosphate phosphotransferase, EC 2.7.4.6
   ATP + 2'-Deoxy-5-hydroxymethylcytidine-5'-diphosphate ⇌ ADP + 2'-Deoxy-5-hydroxymethylcytidine-5'-triphosphate  (cytosol)
   Genes: NZ_CP036532_1_1356073_1356492

2. ATP:UDP phosphotransferase, EC 2.7.4.6
   ATP + UDP ⇌ ADP + UTP  (cytosol)
   Genes: NZ_CP036532_1_1356073_1356492

3. ATP:GDP phosphotransferase, EC 2.7.4.6
   ATP + GDP ⇌ ADP + GTP  (cytosol)
   Genes: NZ_CP036532_1_1356073_1356492

4. ATP:nucleoside-diphosphate phosphotransferase, EC 2.7.4.6
   ATP + NDP ⇌ ADP + NTP  (cytosol)
   Genes: NZ_CP036532_1_1356073_1356492

5. ATP:CDP phosphotransferase, EC 2.7.4.6
   ATP + CDP ⇌ ADP + CTP  (cytosol)
   Genes: NZ_CP036532_1_1356073_1356492

6. ATP:IDP phosphotransferase, EC 2.7.4.6
   ATP + IDP ⇌ ADP + ITP  (cytosol)
   Genes: NZ_CP036532_1_1356073_1356492

7. IMP:NAD+ oxidoreductase, EC 1.1.1.205, 1.2.1.14
   H2O + NAD + IMP ⇌ H+ + NADH + XMP  (cytosol)
   Genes: NZ_CP036532_1_885777_887222

8. Xanthosine-5'-phosphate:ammonia ligase (AMP-forming), EC 6.3.5.2, 6.3.4.1
   NH3 + ATP + XMP → PPi + 3 H+ + AMP + GMP  (cytosol)
   Genes: NZ_CP036532_1_894746_896308

9. ATP:GMP phosphotransferase, EC 2.7.4.8
   H+ + ATP + GMP ⇌ ADP + GDP  (cytosol)
   Genes: NZ_CP036532_1_1342878_1343513

10. Xanthosine-5'-phosphate:L-glutamine amido-ligase (AMP-forming), EC 6.3.5.2, 6.3.4.1
   H2O + ATP + L-Glutamine + XMP → PPi + 3 H+ + L-Glutamate + AMP + GMP  (cytosol)
   Genes: NZ_CP036532_1_894746_896308

11. ATP:dADP phosphotransferase, EC 2.7.4.6
   ATP + dADP ⇌ ADP + dATP  (cytosol)
   Genes: NZ_CP036532_1_1356073_1356492

12. ATP:(d)GMP phosphotransferase, EC 2.7.4.8
   H+ + ATP + dGMP ⇌ ADP + dGDP  (cytosol)
   Genes: NZ_CP036532_1_1342878_1343513

13. ATP:dGDP phosphotransferase, EC 2.7.4.6
   ATP + dGDP ⇌ ADP + dGTP  (cytosol)
   Genes: NZ_CP036532_1_1356073_1356492

14. ATP:dTDP phosphotransferase, EC 2.7.4.6
   ATP + dTDP ⇌ ADP + TTP  (cytosol)
   Genes: NZ_CP036532_1_1356073_1356492

15. ATP:dCDP phosphotransferase, EC 2.7.4.6
   ATP + dCDP ⇌ ADP + dCTP  (cytosol)
   Genes: NZ_CP036532_1_1356073_1356492

16. ATP:dUDP phosphotransferase, EC 2.7.4.6
   ATP + dUDP ⇌ ADP + dUTP  (cytosol)
   Genes: NZ_CP036532_1_1356073_1356492

17. ATP:dIDP phosphotransferase, EC 2.7.4.6
   ATP + dIDP ⇌ ADP + dITP  (cytosol)
   Genes: NZ_CP036532_1_1356073_1356492

18. 6-thioinosine 5'-monophosphate:NAD+ oxidoreductase, EC 1.1.1.205, 1.2.1.14
   H2O + NAD + 6-Thioinosine 5'-monophosphate ⇌ H+ + NADH + 6-Thioxanthine 5'-monophosphate  (cytosol)
   Genes: NZ_CP036532_1_885777_887222

19. 6-thioxanthine 5'-monophosphate:L-glutamine amido-ligase (AMP-forming), EC 6.3.5.2, 6.3.4.1
   H2O + ATP + L-Glutamine + 6-Thioxanthine 5'-monophosphate → PPi + 3 H+ + L-Glutamate + AMP + 6-Thioguanosine monophosphate  (cytosol)
   Genes: NZ_CP036532_1_894746_896308

Genes: NZ_CP036532_1_1356073_1356492, NZ_CP036532_1_1342878_1343513, NZ_CP036532_1_885777_887222, NZ_CP036532_1_894746_896308

Subsystem: guanosine ribonucleotides de novo biosynthesis